TRNA-queuosine biosynthesis in Candidatus Jettenia caeni

Class: tRNA modification. Proteins placed by automatic annotation (unreviewed entries).

Member: tRNA-guanosine(34) preQ1 transglycosylase (EC 2.4.2.29). Genes: tgt (KSU1_B0673, I3III5)
  7-aminomethyl-7-carbaguanine + guanosine(34) in tRNA = 7-aminomethyl-7-carbaguanosine(34) in tRNA + guanine [RHEA:24104]
Member: S-adenosylmethionine:tRNA ribosyltransferase-isomerase (EC 2.4.99.17). Genes: queA (KSU1_D0710, I3IQM4)
  7-aminomethyl-7-carbaguanosine(34) in tRNA + S-adenosyl-L-methionine = epoxyqueuosine(34) in tRNA + adenine + L-methionine + 2 H(+) [RHEA:32155]
Member: epoxyqueuosine reductase (EC 1.17.99.6). Genes: queH (KSU1_B0671, I3III3)
  epoxyqueuosine(34) in tRNA + AH2 = queuosine(34) in tRNA + A + H2O [RHEA:32159]
